Threonine and Lysine Metabolism in Bacillus tuaregi Marseille P2489
Subsystem of EMBL GEMs Bacillus tuaregi Marseille P2489, a genome-scale metabolic model of Bacillus tuaregi Marseille P2489. It holds 13 reactions and 18 genes.
The model file names no subsystems; reactions are grouped by the subsystem or pathway that their identifiers have in BiGG, VMH, KEGG or MetaCyc, so a group may be only a fragment of its pathway.

reaction | equation | compartment | EC | gene rule | PMID
Aspartate kinase | L-Aspartate + ATP <-> 4-Phospho-L-aspartate + ADP | cytosol | 2.7.2.4 | WP_071395285.1 or WP_071396190.1 | -
Aspartate-semialdehyde dehydrogenase | L-Aspartate 4-semialdehyde + NADP+ + Phosphate <-> 4-Phospho-L-aspartate + H+ + NADPH | cytosol | 1.2.1.11 | WP_071395286.1 | -
Homoserine dehydrogenase (NADPH) | L-Homoserine + NADP+ <-> L-Aspartate 4-semialdehyde + H+ + NADPH | cytosol | 1.1.1.3 | WP_071393678.1 | -
Dihydrodipicolinate synthase | L-Aspartate 4-semialdehyde + Pyruvate -> 2,3-Dihydrodipicolinate + H+ + 2 H2O | cytosol | - | WP_071394168.1 or WP_071395284.1 | -
Dihydrodipicolinate reductase (NADPH) | 2,3-Dihydrodipicolinate + H+ + NADPH -> NADP+ + 2,3,4,5-Tetrahydrodipicolinate | cytosol | 1.3.1.26 | WP_071395572.1 | -
Tetrahydrodipicolinate succinylase | H2O + Succinyl-CoA + 2,3,4,5-Tetrahydrodipicolinate -> CoA + N-Succinyl-2-L-amino-6-oxoheptanedioate | cytosol | 2.3.1.117 | WP_071393596.1 | -
Succinyldiaminopimelate transaminase | 2-Oxoglutarate + N-Succinyl-LL-2,6-diaminoheptanedioate <-> L-Glutamate + N-Succinyl-2-L-amino-6-oxoheptanedioate | cytosol | 2.6.1.17 | WP_071396206.1 | -
Homoserine kinase | ATP + L-Homoserine -> ADP + H+ + O-Phospho-L-homoserine | cytosol | 2.7.1.39 | WP_071393679.1 | -
Threonine synthase | H2O + O-Phospho-L-homoserine -> Phosphate + L-Threonine | cytosol | 4.2.3.1 | WP_071394313.1 or WP_071394391.1 | -
Succinyl-diaminopimelate desuccinylase | H2O + N-Succinyl-LL-2,6-diaminoheptanedioate -> LL-2,6-Diaminoheptanedioate + Succinate | cytosol | 3.5.1.18 | WP_071393796.1 or WP_071394500.1 or WP_071395686.1 | -
Diaminopimelate epimerase | LL-2,6-Diaminoheptanedioate <-> Meso-2,6-Diaminoheptanedioate | cytosol | 5.1.1.7 | WP_071394527.1 | -
Diaminopimelate decarboxylase | Meso-2,6-Diaminoheptanedioate + H+ -> CO2 + L-Lysine | cytosol | 4.1.1.20 | WP_071395643.1 | -
Lysine decarboxylase | H+ + L-Lysine -> 1,5-Diaminopentane + CO2 | cytosol | 4.1.1.18 | WP_071393090.1 | -